A KEGG organism pathway
Organism: Arcobacter venerupis (Prokaryotes > Bacteria > Campylobacterota > Arcobacter)
The steps and any description are KEGG's general ones. This genome's genes are matched to them by orthology.

Reaction sequence 1:
1) Pyruvate + Thiamin diphosphate => 2-(alpha-Hydroxyethyl)thiamine diphosphate. Pyruvate + Thiamin diphosphate <=> 2-(alpha-Hydroxyethyl)thiamine diphosphate + CO2 (R00014, EC 1.2.4.1). Catalysed by pyruvate dehydrogenase E1 component: aceE (AVENP_1899).
2) 2-(alpha-Hydroxyethyl)thiamine diphosphate + Enzyme N6-(lipoyl)lysine <=> [Dihydrolipoyllysine-residue acetyltransferase] S-acetyldihydrolipoyllysine + Thiamin diphosphate (R03270, EC 1.2.4.1). Catalysed by pyruvate dehydrogenase E1 component: aceE.
3) [Dihydrolipoyllysine-residue acetyltransferase] S-acetyldihydrolipoyllysine <=> Acetyl-CoA + Enzyme N6-(dihydrolipoyl)lysine. Acetyl-CoA + Enzyme N6-(dihydrolipoyl)lysine <=> CoA + [Dihydrolipoyllysine-residue acetyltransferase] S-acetyldihydrolipoyllysine (R02569, EC 2.3.1.12). Catalysed by pyruvate dehydrogenase E2 component (dihydrolipoyllysine-residue acetyltransferase): aceF (AVENP_1898).
- Alternative to steps 1-3: Pyruvate => Acetyl-CoA. Pyruvate + CoA + NAD+ <=> Acetyl-CoA + CO2 + NADH + H+ (R00209, EC 1.2.1.104). Catalysed by pyruvate dehydrogenase E1 component: aceE; dihydrolipoyl dehydrogenase: lpdA (AVENP_1897); pyruvate dehydrogenase E2 component (dihydrolipoyllysine-residue acetyltransferase): aceF. Alternatively: 2 Reduced ferredoxin + Acetyl-CoA + CO2 + 2 H+ <=> 2 Oxidized ferredoxin + Pyruvate + CoA (R01196, EC 1.2.7.1, 1.2.7.11). Catalysed by pyruvate ferredoxin oxidoreductase alpha subunit: porA (AVENP_0235); pyruvate ferredoxin oxidoreductase beta subunit: porB (AVENP_0234); pyruvate ferredoxin oxidoreductase delta subunit: porD (AVENP_0236); pyruvate ferredoxin oxidoreductase gamma subunit: porG (AVENP_0237); 2-oxoglutarate/2-oxoacid ferredoxin oxidoreductase subunit alpha: oorA (AVENP_2054); 2-oxoglutarate/2-oxoacid ferredoxin oxidoreductase subunit beta: oorB (AVENP_2055). Alternatively: Pyruvate + CoA + Oxidized flavodoxin <=> Acetyl-CoA + CO2 + Reduced flavodoxin (R10866, EC 1.2.8.1). Catalysed by pyruvate synthase (flavodoxin) subunit A: porA; pyruvate synthase (flavodoxin) subunit B: porB; pyruvate synthase (flavodoxin) subunit C: porG; pyruvate synthase (flavodoxin) subunit D: porD.
4) Enzyme N6-(dihydrolipoyl)lysine <=> Enzyme N6-(lipoyl)lysine. Enzyme N6-(dihydrolipoyl)lysine + NAD+ <=> Enzyme N6-(lipoyl)lysine + NADH + H+ (R07618, EC 1.8.1.4). Catalysed by dihydrolipoyl dehydrogenase: lpdA.

Reaction sequence 2:
1) Acetyl-CoA <=> Acetyl phosphate. Acetyl-CoA + Orthophosphate <=> CoA + Acetyl phosphate (R00230, EC 2.3.1.8). Catalysed by phosphate acetyltransferase: pta (AVENP_0742).
2) Acetyl phosphate <=> Acetate. ATP + Acetate <=> ADP + Acetyl phosphate (R00315, EC 2.7.2.1). Catalysed by acetate kinase: ackA1 (AVENP_0741), ackA2 (AVENP_0743), ackA3 (AVENP_0744).

Further reactions:
- (S)-Malate <=> Pyruvate + CO2. (S)-Malate + NADP+ <=> Pyruvate + CO2 + NADPH + H+ (R00216, EC 1.1.1.40). Catalysed by malate dehydrogenase (oxaloacetate-decarboxylating)(NADP+): maeA (AVENP_1703).
- Oxaloacetate <=> (S)-Malate. (S)-Malate + NAD+ <=> Oxaloacetate + NADH + H+ (R00342, EC 1.1.1.37). Catalysed by malate dehydrogenase: mdh (AVENP_1902).
- Phosphoenolpyruvate => Pyruvate. ATP + Pyruvate <=> ADP + Phosphoenolpyruvate (R00200, EC 2.7.1.40). Catalysed by pyruvate kinase: pykF (AVENP_0393).
- Acetate <=> Acetyl-CoA. ATP + Acetate + CoA <=> ADP + Acetyl-CoA + Orthophosphate (R00229, EC 6.2.1.13). Catalysed by acetate---CoA ligase (ADP-forming): AVENP_2144.
- Acetate <=> Acetyl adenylate. ATP + Acetate <=> Diphosphate + Acetyl adenylate (R00316, EC 6.2.1.1). Catalysed by acetyl-CoA synthetase: AVENP_2537.
- Acetyl adenylate <=> Acetyl-CoA. Acetyl adenylate + CoA <=> AMP + Acetyl-CoA (R00236, EC 6.2.1.1). Catalysed by acetyl-CoA synthetase: AVENP_2537.
- Acetyl-CoA => (R)-2-Hydroxybutane-1,2,4-tricarboxylate. Acetyl-CoA + H2O + 2-Oxoglutarate <=> (R)-2-Hydroxybutane-1,2,4-tricarboxylate + CoA (R00271, EC 2.3.3.14). Catalysed by homocitrate synthase NifV: nifV (AVENP_0069).
- Pyruvate => Oxaloacetate. ATP + Pyruvate + HCO3- <=> ADP + Orthophosphate + Oxaloacetate (R00344, EC 6.4.1.1). Catalysed by pyruvate carboxylase subunit A: pycA (AVENP_0857); pyruvate carboxylase subunit B: oadA1 (AVENP_0293), oadA2 (AVENP_1592).
- Acetyl-CoA => Malonyl-CoA. ATP + Acetyl-CoA + HCO3- <=> ADP + Orthophosphate + Malonyl-CoA (R00742, EC 6.4.1.2). Catalysed by acetyl-CoA carboxylase, biotin carboxylase subunit: accC (AVENP_0109); acetyl-CoA carboxylase carboxyl transferase subunit alpha: accA (AVENP_2741); acetyl-CoA carboxylase carboxyl transferase subunit beta: accD (AVENP_0688); acetyl-CoA carboxylase biotin carboxyl carrier protein: accB (AVENP_0108).
- Acetyl-CoA => alpha-Isopropylmalate. alpha-Isopropylmalate + CoA <=> Acetyl-CoA + 3-Methyl-2-oxobutanoic acid + H2O (R01213, EC 2.3.3.13). Catalysed by 2-isopropylmalate synthase: leuA (AVENP_0698), leuAII (AVENP_2191).
- (R)-Lactate => Pyruvate. (R)-Lactate + Acceptor <=> Pyruvate + Reduced acceptor (R00297, EC 1.1.99.6). Catalysed by D-lactate dehydrogenase: AVENP_0097.
- Oxaloacetate <=> Phosphoenolpyruvate. ATP + Oxaloacetate <=> ADP + Phosphoenolpyruvate + CO2 (R00341, EC 4.1.1.49). Catalysed by phosphoenolpyruvate carboxykinase (ATP): pckA (AVENP_1590).
- Phosphoenolpyruvate => Pyruvate. Nucleoside triphosphate + Pyruvate <=> NDP + Phosphoenolpyruvate (R02320, EC 2.7.1.40). Catalysed by pyruvate kinase: pykF.
- Oxaloacetate => Pyruvate. Oxaloacetate + 2 Sodium cation <=> Pyruvate + CO2 + 2 Sodium cation (R12212, EC 7.2.4.2). Catalysed by oxaloacetate decarboxylase (Na+ extruding) subunit gamma: oadG1 (AVENP_0294), oadG2 (AVENP_1593); carboxybiotin decarboxylase: oadB1 (AVENP_0292), oadB2 (AVENP_1591).
- (S)-Malate <=> Fumarate. (S)-Malate <=> Fumarate + H2O (R01082, EC 4.2.1.2). Catalysed by fumarate hydratase, class I: fumA (AVENP_2540); fumarate hydratase, class II: fumC (AVENP_0599).
- Fumarate => Succinate. Quinone + Succinate <=> Hydroquinone + Fumarate (R02164, EC 1.3.5.1). Catalysed by succinate dehydrogenase flavoprotein subunit: frdA1 (AVENP_0456), frdA2 (AVENP_2880); succinate dehydrogenase iron-sulfur subunit: frdB1 (AVENP_0455), frdB2 (AVENP_2879); succinate dehydrogenase subunit C: frdC1 (AVENP_0457), frdC2 (AVENP_2881).
- (S)-Malate <=> Oxaloacetate. (S)-Malate + FAD <=> Oxaloacetate + FADH2 (R01257, EC 1.1.5.4). Catalysed by malate dehydrogenase (quinone): mqo (AVENP_0766).
- Ethanol <=> Acetaldehyde. Ethanol + NADP+ <=> Acetaldehyde + NADPH + H+ (R00746, EC 1.1.1.2). Catalysed by alcohol dehydrogenase (NADP+): AVENP_2326.
- Acetaldehyde <=> Acetate. Acetaldehyde + NADP+ + H2O <=> Acetate + NADPH + H+ (R00711, EC 1.2.1.-). Catalysed by aldehyde dehydrogenase: aldB (AVENP_0545).
- (R)-S-Lactoylglutathione => (R)-Lactate. (R)-S-Lactoylglutathione + H2O <=> Glutathione + (R)-Lactate (R01736, EC 3.1.2.6). Catalysed by hydroxyacylglutathione hydrolase: AVENP_1509.
- Methylglyoxal => Pyruvate. Methylglyoxal + NAD+ + H2O <=> Pyruvate + NADH + H+ (R00203, EC 1.2.1.22). Catalysed by lactaldehyde dehydrogenase / glycolaldehyde dehydrogenase: aldA (AVENP_1878).
- (S)-Lactaldehyde => (S)-Lactate. (S)-Lactaldehyde + NAD+ + H2O <=> (S)-Lactate + NADH + H+ (R01446, EC 1.2.1.22). Catalysed by lactaldehyde dehydrogenase / glycolaldehyde dehydrogenase: aldA.
- Ethanol <=> Acetaldehyde. Ethanol + 2 Ferricytochrome c <=> 2 Ferrocytochrome c + Acetaldehyde + 2 H+ (R05198, EC 1.1.2.8). Catalysed by alcohol dehydrogenase (cytochrome c): AVENP_0532.

Compounds on the reference map, across all species:
Pyruvate; Acetyl-CoA; Acetate; Oxaloacetate; Succinate; Formate; Thiamin diphosphate; Phosphoenolpyruvate; Malonyl-CoA; Acetaldehyde; Fumarate; (S)-Malate; (S)-Lactate; Acetyl phosphate; (R)-Lactate; Acetoacetyl-CoA; (S)-Lactaldehyde; Ethanol; Methylglyoxal; (R)-Lactaldehyde; (R)-2-Hydroxybutane-1,2,4-tricarboxylate; (R)-2-Ethylmalate; alpha-Isopropylmalate; Acetylenedicarboxylate; (R)-S-Lactoylglutathione; 2-Hydroxyethylenedicarboxylate; 2-(alpha-Hydroxyethyl)thiamine diphosphate; Acetyl adenylate; 2-Propylmalate; Enzyme N6-(lipoyl)lysine; Enzyme N6-(dihydrolipoyl)lysine; [Dihydrolipoyllysine-residue acetyltransferase] S-acetyldihydrolipoyllysine

This pathway is Pyruvate metabolism - Arcobacter venerupis.
KEGG pathway avp00620
Class: Metabolism > Carbohydrate metabolism

Modules complete in this genome:
- Phosphate acetyltransferase-acetate kinase pathway, acetyl-CoA => acetate (M00579)
- Pyruvate oxidation, pyruvate => acetyl-CoA (M00307)

Related pathways:
- Glycolysis / Gluconeogenesis; Citrate cycle (TCA cycle); Fatty acid biosynthesis; Alanine, aspartate and glutamate metabolism; Glycine, serine and threonine metabolism; Valine, leucine and isoleucine biosynthesis; Lysine biosynthesis; Glyoxylate and dicarboxylate metabolism; Propanoate metabolism; Butanoate metabolism; Nicotinate and nicotinamide metabolism
